beta-Lactam resistance - Stappia indica
KEGG pathway siw01501
Organism: Stappia indica (Prokaryotes > Bacteria > Alphaproteobacteria > Stappia)
Derived from the reference map by orthology, which does not show that the pathway is active here.
Class: Human Diseases > Drug resistance: antimicrobial

## Interactions and regulation (reference wiring, genes placed by orthology)
* UDPMurNAc(oyl-L-Ala-D-gamma-Glu-L-Lys-D-Ala-D-Ala) inhibits GH266_19205 [ampR].
* nagZ indirectly inhibits GH266_19205 [ampR].
* GH266_17220 [adeS] indirectly activates GH266_17235 [adeA] and GH266_17230 [adeB].
* GH266_01980 [oxa] inhibits beta-Lactam antibiotics.
* beta-Lactam antibiotics inhibits GH266_03105 [mrcA]/GH266_13855 [mrcA]/GH266_21240 [mrcA], GH266_06700 [ftsI] and the complex of GH266_16175 [acrB] group (GH266_16175 [acrB], GH266_20700 [acrB], GH266_01640 [acrB], GH266_17230 [adeB]) + GH266_01645 [acrA] group (GH266_01645 [acrA], GH266_16180 [acrA], GH266_20695 [acrA], GH266_17235 [adeA]) + GH266_01870 [tolC].
* bla inhibits beta-Lactam antibiotics.
* GH266_17225 [adeR] indirectly activates GH266_17235 [adeA] and GH266_17230 [adeB].

## Genes
* nagZ (GH266_02045): beta-N-acetylhexosaminidase [K01207; EC 3.2.1.52]
* GH266_19205: LysR family transcriptional regulator [K17850]
* bla (GH266_19200): class A beta-lactamase [K17836; EC 3.5.2.6]
* GH266_01645: efflux RND transporter periplasmic adaptor subunit [K03585]
* GH266_16180: efflux RND transporter periplasmic adaptor subunit [K03585]
* GH266_20695: efflux RND transporter periplasmic adaptor subunit [K03585]
* GH266_16175: multidrug efflux RND transporter permease subunit [K18138]
* GH266_20700: MMPL family transporter [K18138]
* GH266_01640: multidrug efflux RND transporter permease subunit [K18138]
* GH266_17220: HAMP domain-containing protein [K18143; EC 2.7.13.3]
* GH266_17225: response regulator [K18144]
* GH266_17235: efflux RND transporter periplasmic adaptor subunit [K18145]
* GH266_17230: multidrug efflux RND transporter permease subunit [K18146]
* GH266_01870: TolC family outer membrane protein [K12340]
* GH266_03105: PBP1A family penicillin-binding protein [K05366; EC 2.4.99.28, 3.4.16.4]
* GH266_13855: PBP1A family penicillin-binding protein [K05366; EC 2.4.99.28, 3.4.16.4]
* GH266_21240: PBP1A family penicillin-binding protein [K05366; EC 2.4.99.28, 3.4.16.4]
* GH266_06700: penicillin-binding protein 2 [K03587; EC 3.4.16.4]
* GH266_01980: class D beta-lactamase [K17838; EC 3.5.2.6]

## Modules complete in this genome
* Multidrug resistance, efflux pump AdeABC (M00649)
